Pathway: Carotenoid biosynthesis - Mycobacterium kansasii ATCC 12478
KEGG pathway mkn00906
Organism: Mycobacterium kansasii ATCC 12478 (Prokaryotes > Bacteria > Actinomycetota > Mycobacterium)
The steps and any description are KEGG's general ones. This genome's genes are matched to them by orthology.
Only part of this genome's gene assignments is listed here.
Class: Metabolism > Metabolism of terpenoids and polyketides

## Lycopene biosynthesis, geranylgeranyl-PP => lycopene (module M00097, complete in this genome)
1) Geranylgeranyl diphosphate => Prephytoene diphosphate. 2 Geranylgeranyl diphosphate <=> Diphosphate + Prephytoene diphosphate (R02065, EC 2.5.1.32). Catalysed by 15-cis-phytoene synthase: MKAN_10475.
2) Prephytoene diphosphate => 15-cis-Phytoene. Prephytoene diphosphate <=> Diphosphate + 15-cis-Phytoene (R04218, EC 2.5.1.32). Catalysed by 15-cis-phytoene synthase: MKAN_10475.
3) 15-cis-Phytoene => 15,9'-dicis-Phytofluene. Reaction R09653.
4) 15,9'-dicis-Phytofluene => 9,15,9'-tricis-zeta-Carotene. Reaction R09654.
5) 9,15,9'-tricis-zeta-Carotene => 9,9'-dicis-zeta-Carotene. Reaction R09655.
6) 9,9'-dicis-zeta-Carotene => 7,9,9'-tricis-Neurosporene. Reaction R09656.
7) 7,9,9'-tricis-Neurosporene => 7,9,7',9'-tetracis-Lycopene. Reaction R09658.
8) 7,9,7',9'-tetracis-Lycopene => Lycopene. Reaction R07512.
9) From the product of step 2: 15-cis-Phytoene => all-trans-Phytofluene. 15-cis-Phytoene + Acceptor <=> all-trans-Phytofluene + Reduced acceptor (R09692, EC 1.3.99.28, 1.3.99.29, 1.3.99.31). Catalysed by phytoene desaturase: MKAN_10470.
10) all-trans-Phytofluene => all-trans-zeta-Carotene. all-trans-Phytofluene + Acceptor <=> all-trans-zeta-Carotene + Reduced acceptor (R04787, EC 1.3.99.28, 1.3.99.29, 1.3.99.31). Catalysed by phytoene desaturase: MKAN_10470.
11) all-trans-zeta-Carotene => all-trans-Neurosporene. all-trans-zeta-Carotene + Reduced acceptor + Oxygen <=> all-trans-Neurosporene + 2 H2O + Acceptor (R04798, EC 1.3.99.26, 1.3.99.28, 1.3.99.31). Catalysed by phytoene desaturase: MKAN_10470.
12) all-trans-Neurosporene => Lycopene. all-trans-Neurosporene + Reduced acceptor + Oxygen <=> Lycopene + Acceptor + 2 H2O (R04800, EC 1.3.99.26, 1.3.99.31). Catalysed by phytoene desaturase: MKAN_10470.

## Further reactions
- Prephytoene diphosphate => 15-cis-Phytoene. Prephytoene diphosphate <=> all-trans-Phytoene + Diphosphate (R07270, EC 2.5.1.32). Catalysed by 15-cis-phytoene synthase: MKAN_10475.

## Modules complete in this genome
- Lycopene biosynthesis, geranylgeranyl-PP => lycopene (M00097)
